Pathway: Folate transport and metabolism - Haliotis asinina (tropical abalone)
KEGG pathway hasi04981
Organism: Haliotis asinina (tropical abalone) (Eukaryotes > Animals > other Protostomes > Mollusks)
Genes are placed on KEGG's reference pathway by orthology. The organism may not use every step.
Only part of this genome's gene assignments is listed here.
Class: Organismal Systems > Digestive system

## Genes
- 137287159: betaine--homocysteine S-methyltransferase 1-like [K00544; EC 2.1.1.5]
- 137287244: betaine--homocysteine S-methyltransferase 1-like [K00544; EC 2.1.1.5]
- 137287762: betaine--homocysteine S-methyltransferase 1-like [K00544; EC 2.1.1.5]
- 137296965: betaine--homocysteine S-methyltransferase 1-like [K00544; EC 2.1.1.5]
- 137281910: homocysteine S-methyltransferase [K00547; EC 2.1.1.10]
- 137295403: 5-methyltetrahydrofolate--homocysteine methyltransferase [K00548; EC 2.1.1.13]
- 137260596: thymidylate synthase [K00560; EC 2.1.1.45]
- 137276629: 5-formyltetrahydrofolate cyclo-ligase [K01934; EC 6.3.3.2]
- 137288121: multidrug resistance-associated protein 1-like [K05665; EC 7.6.2.3]
- 137291653: multidrug resistance-associated protein 1-like [K05665; EC 7.6.2.3]
- 137272604: multidrug resistance-associated protein 1-like [K05667]
- 137278617: multidrug resistance-associated protein 1-like [K05667]
- 137296395: solute carrier family 22 member 6-A-like isoform X1 [K08203]
- 137274012: folate receptor [K13649]
- 137284371: solute carrier organic anion transporter family member 5A1-like [K14352]
- 137293452: solute carrier organic anion transporter family member 3A1-like [K14352]
- 137268293: lysosomal proton-coupled steroid conjugate and bile acid symporter SLC46A3-like [K14613]
- 137294017: proton-coupled folate transporter-like [K14613]
- 137294450: proton-coupled folate transporter-like [K14613]
- 137294591: proton-coupled folate transporter-like [K14613]
- 137294716: lysosomal proton-coupled steroid conjugate and bile acid symporter SLC46A3-like [K14613]
- 137294786: lysosomal proton-coupled steroid conjugate and bile acid symporter SLC46A3-like [K14613]
- 137294876: lysosomal proton-coupled steroid conjugate and bile acid symporter SLC46A3-like [K14613]
- 137268460: methylenetetrahydrofolate reductase (NADPH) [K25004; EC 1.5.1.53]
